UMP biosynthesis via de novo pathway in Parahoeflea halophila

Class: Pyrimidine metabolism. Proteins placed by automatic annotation (unreviewed entries).

Sub-pathway: (S)-dihydroorotate from bicarbonate
Step 1 of 3: carbamoyl-phosphate synthase (glutamine-hydrolyzing) (EC 6.3.5.5); glutaminase (EC 3.5.1.2). Genes: carA (SAMN05877838_0914, A0A286I0K3)
  hydrogencarbonate + L-glutamine + 2 ATP + H2O = carbamoyl phosphate + L-glutamate + 2 ADP + phosphate + 2 H(+) [RHEA:18633]
  L-glutamine + H2O = L-glutamate + NH4(+) [RHEA:15889]
Step 1 of 3: carbamoyl-phosphate synthase (glutamine-hydrolyzing) (EC 6.3.5.5); carbamoyl-phosphate synthase (ammonia) (EC 6.3.4.16). Genes: carB (SAMN05877838_0930, A0A286I088)
  hydrogencarbonate + L-glutamine + 2 ATP + H2O = carbamoyl phosphate + L-glutamate + 2 ADP + phosphate + 2 H(+) [RHEA:18633]
  hydrogencarbonate + NH4(+) + 2 ATP = carbamoyl phosphate + 2 ADP + phosphate + 2 H(+) [RHEA:18029]
Step 2 of 3: aspartate carbamoyltransferase (EC 2.1.3.2). Genes: pyrB (SAMN05877838_2185, A0A286IB96)
  carbamoyl phosphate + L-aspartate = N-carbamoyl-L-aspartate + phosphate + H(+) [RHEA:20013]
Step 3 of 3: dihydroorotase (EC 3.5.2.3). Genes: pyrC (SAMN05877838_2977, A0A286ID71)
  (S)-dihydroorotate + H2O = N-carbamoyl-L-aspartate + H(+) [RHEA:24296]

Sub-pathway: orotate from (S)-dihydroorotate (quinone route)
Step 1 of 1: dihydroorotate dehydrogenase (quinone) (EC 1.3.5.2). Genes: pyrD (SAMN05877838_3032, A0A286IDB8)
  (S)-dihydroorotate + a quinone = orotate + a quinol [RHEA:30187]

Sub-pathway: UMP from orotate
Step 1 of 2: orotate phosphoribosyltransferase (EC 2.4.2.10). Genes: pyrE (SAMN05877838_2978, A0A286IEI2)
  orotidine 5'-phosphate + diphosphate = orotate + 5-phospho-alpha-D-ribose 1-diphosphate [RHEA:10380]
Step 2 of 2: orotidine-5'-phosphate decarboxylase (EC 4.1.1.23). Genes: pyrF (SAMN05877838_1922, A0A286IA85)
  orotidine 5'-phosphate + H(+) = UMP + CO2 [RHEA:11596]
